A KEGG organism pathway
Organism: Rickettsia africae (Prokaryotes > Bacteria > Alphaproteobacteria > Rickettsia)
The steps and any description are KEGG's general ones. This genome's genes are matched to them by orthology.

## Genes
* spl1 (RAF_ORF0675): NifS-like protein [K04487; EC 2.8.1.7]
* iscS (RAF_ORF0676): Cysteine desulfurase IscS [K04487; EC 2.8.1.7]
* trmU (RAF_ORF0384): tRNA (5-methylaminomethyl-2-thiouridylate)-methyltransferase [K00566; EC 2.8.1.13]

This pathway is Sulfur relay system - Rickettsia africae.
KEGG pathway raf04122
Class: Genetic Information Processing > Folding, sorting and degradation

Ubiquitin and ubiquitin-like proteins (Ubls) are signalling messengers that control many cellular functions, such as cell proliferation, apoptosis, and DNA repair. It is suggested that Ub-protein modification evolved from prokaryotic sulfurtransfer systems. Molybdenum cofactor (Moco) and thiamin are sulfur-containing cofactors whose biosynthesis includes a key sulfur transfer step that uses unique sulfur carrier proteins, MoaD and ThiS. Ubiquitin, MoaD, and ThiS are all structurally related proteins whose C-termini are activated through adenylation by homologous E1-like enzymes. s2T biosynthesis may share similar chemistry with Moco and thiamin synthesis. In Saccharomyces cerevisiae, Urm1 and Uba4 function as part of a ubl protein conjugation system, though they have sequence homology to bacterial sulfur-transfer enzymes and the ability to function in sulfur transfer.
